Succinyl-CoA degradation in Syphacia muris

Class: Ketone metabolism. Proteins placed by automatic annotation (unreviewed entries).

Sub-pathway: acetoacetyl-CoA from succinyl-CoA
Step 1 of 1: 3-oxoacid CoA-transferase (EC 2.8.3.5). Genes: A0A0N5AA86
  a 3-oxo acid + succinyl-CoA = a 3-oxoacyl-CoA + succinate [RHEA:24564]
